Organism: Shimia thalassica. Proteins placed by automatic annotation (unreviewed entries).

Sub-pathway: L-serine from 3-phospho-D-glycerate
Step 1 of 3: phosphoglycerate dehydrogenase (EC 1.1.1.95). Genes: serA_2 (PH7735_03755, A0A0P1IN04)
  (2R)-3-phosphoglycerate + NAD(+) = 3-phosphooxypyruvate + NADH + H(+) [RHEA:12641]
Step 2 of 3: phosphoserine transaminase (EC 2.6.1.52). Genes: serC (PH7735_03754, A0A0N7MAL0)
  O-phospho-L-serine + 2-oxoglutarate = 3-phosphooxypyruvate + L-glutamate [RHEA:14329]
Step 3 of 3: phosphoserine phosphatase (EC 3.1.3.3). Genes: serB (PH7735_03753, A0A0P1IHA7)
  O-phospho-L-serine + H2O = L-serine + phosphate [RHEA:21208]
  O-phospho-D-serine + H2O = D-serine + phosphate [RHEA:24873]

Pathway: L-serine biosynthesis (amino-acid biosynthesis) in Shimia thalassica.
